1-deoxy-D-xylulose 5-phosphate biosynthesis in Phormidesmis priestleyi ULC007

Class: Metabolic intermediate biosynthesis. Proteins placed by automatic annotation (unreviewed entries).

Sub-pathway: 1-deoxy-D-xylulose 5-phosphate from D-glyceraldehyde 3-phosphate and pyruvate
Step 1 of 1: 1-deoxy-D-xylulose-5-phosphate synthase (EC 2.2.1.7). Genes: dxs (C7B65_12140, A0A2T1DFT8)
  D-glyceraldehyde 3-phosphate + pyruvate + H(+) = 1-deoxy-D-xylulose 5-phosphate + CO2 [RHEA:12605]
